Glycerophospholipid metabolism in Streptomyces aquilus

Class: Membrane lipid metabolism. Proteins placed by automatic annotation (unreviewed entries).

Member: glycerol-3-phosphate dehydrogenase [NAD(P)(+)] (EC 1.1.1.94); glycerol-3-phosphate dehydrogenase (NAD(+)) (EC 1.1.1.8). Genes: gpsA (EJC51_17765, A0A3Q9BYP8), gpsA (EJC51_34055, A0A3Q9C6M7)
  sn-glycerol 3-phosphate + NAD(+) = dihydroxyacetone phosphate + NADH + H(+) [RHEA:11092]
  sn-glycerol 3-phosphate + NADP(+) = dihydroxyacetone phosphate + NADPH + H(+) [RHEA:11096]
